A KEGG organism pathway
Organism: Aquicella lusitana (Prokaryotes > Bacteria > other Gammaproteobacteria > Aquicella)
Projected from a reference pathway through KEGG orthologs, so not all of it need apply to this organism.

Reaction sequence 1:
(1) Pyruvate + Thiamin diphosphate => 2-(alpha-Hydroxyethyl)thiamine diphosphate. Pyruvate + Thiamin diphosphate <=> 2-(alpha-Hydroxyethyl)thiamine diphosphate + CO2 (R00014, EC 1.2.4.1). Catalysed by pyruvate dehydrogenase E1 component: aceE (AQULUS_15080).
(2) 2-(alpha-Hydroxyethyl)thiamine diphosphate + Enzyme N6-(lipoyl)lysine <=> [Dihydrolipoyllysine-residue acetyltransferase] S-acetyldihydrolipoyllysine + Thiamin diphosphate (R03270, EC 1.2.4.1). Catalysed by pyruvate dehydrogenase E1 component: aceE.
(3) [Dihydrolipoyllysine-residue acetyltransferase] S-acetyldihydrolipoyllysine <=> Acetyl-CoA + Enzyme N6-(dihydrolipoyl)lysine. Acetyl-CoA + Enzyme N6-(dihydrolipoyl)lysine <=> CoA + [Dihydrolipoyllysine-residue acetyltransferase] S-acetyldihydrolipoyllysine (R02569, EC 2.3.1.12). Catalysed by pyruvate dehydrogenase E2 component (dihydrolipoyllysine-residue acetyltransferase): aceF (AQULUS_15070).
- Alternative to steps 1-3: Pyruvate => Acetyl-CoA. Pyruvate + CoA + NAD+ <=> Acetyl-CoA + CO2 + NADH + H+ (R00209, EC 1.2.1.104). Catalysed by pyruvate dehydrogenase E1 component: aceE; dihydrolipoyl dehydrogenase: lpdA (AQULUS_15060); pyruvate dehydrogenase E2 component (dihydrolipoyllysine-residue acetyltransferase): aceF.
(4) Enzyme N6-(dihydrolipoyl)lysine <=> Enzyme N6-(lipoyl)lysine. Enzyme N6-(dihydrolipoyl)lysine + NAD+ <=> Enzyme N6-(lipoyl)lysine + NADH + H+ (R07618, EC 1.8.1.4). Catalysed by dihydrolipoyl dehydrogenase: lpdA.

Further reactions:
- (S)-Malate <=> Pyruvate + CO2. (S)-Malate + NADP+ <=> Pyruvate + CO2 + NADPH + H+ (R00216, EC 1.1.1.40). Catalysed by malate dehydrogenase (oxaloacetate-decarboxylating)(NADP+): maeB (AQULUS_04270).
- Oxaloacetate <=> (S)-Malate. (S)-Malate + NAD+ <=> Oxaloacetate + NADH + H+ (R00342, EC 1.1.1.37). Catalysed by malate dehydrogenase: mdh (AQULUS_18250).
- Pyruvate <=> Phosphoenolpyruvate. ATP + Pyruvate + H2O <=> AMP + Phosphoenolpyruvate + Orthophosphate (R00199, EC 2.7.9.2). Catalysed by pyruvate, water dikinase: ppsA (AQULUS_21160).
- Phosphoenolpyruvate => Pyruvate. ATP + Pyruvate <=> ADP + Phosphoenolpyruvate (R00200, EC 2.7.1.40). Catalysed by pyruvate kinase: pykA (AQULUS_01670).
- Acetyl phosphate => Acetate. Acetyl phosphate + H2O <=> Acetate + Orthophosphate (R00317, EC 3.6.1.7). Catalysed by acylphosphatase: acyP (AQULUS_17120).
- Acetate <=> Acetyl adenylate. ATP + Acetate <=> Diphosphate + Acetyl adenylate (R00316, EC 6.2.1.1). Catalysed by acetyl-CoA synthetase: acs (AQULUS_20600), acsA (AQULUS_20740).
- Acetyl adenylate <=> Acetyl-CoA. Acetyl adenylate + CoA <=> AMP + Acetyl-CoA (R00236, EC 6.2.1.1). Catalysed by acetyl-CoA synthetase: acs, acsA.
- Acetyl-CoA => Acetoacetyl-CoA. 2 Acetyl-CoA <=> CoA + Acetoacetyl-CoA (R00238, EC 2.3.1.9). Catalysed by acetyl-CoA C-acetyltransferase: thlA_2 (AQULUS_22860), fadI (AQULUS_10180), thlA_1 (AQULUS_10910).
- (S)-Malate <=> Pyruvate. (S)-Malate + NAD+ <=> Pyruvate + CO2 + NADH + H+ (R00214, EC 1.1.1.38). Catalysed by malate dehydrogenase (oxaloacetate-decarboxylating): maeA (AQULUS_03200).
- Acetyl-CoA => Malonyl-CoA. ATP + Acetyl-CoA + HCO3- <=> ADP + Orthophosphate + Malonyl-CoA (R00742, EC 6.4.1.2). Catalysed by acetyl-CoA carboxylase, biotin carboxylase subunit: accC (AQULUS_17550); acetyl-CoA carboxylase carboxyl transferase subunit alpha: accA (AQULUS_12200); acetyl-CoA carboxylase carboxyl transferase subunit beta: accD (AQULUS_10650); acetyl-CoA carboxylase biotin carboxyl carrier protein: accB (AQULUS_17540).
- Oxaloacetate <=> Phosphoenolpyruvate. ATP + Oxaloacetate <=> ADP + Phosphoenolpyruvate + CO2 (R00341, EC 4.1.1.49). Catalysed by phosphoenolpyruvate carboxykinase (ATP): pckA (AQULUS_00300).
- Phosphoenolpyruvate => Pyruvate. Nucleoside triphosphate + Pyruvate <=> NDP + Phosphoenolpyruvate (R02320, EC 2.7.1.40). Catalysed by pyruvate kinase: pykA.
- (S)-Malate <=> Fumarate. (S)-Malate <=> Fumarate + H2O (R01082, EC 4.2.1.2). Catalysed by fumarate hydratase, class II: fumC (AQULUS_09650).
- Ethanol <=> Acetaldehyde. Ethanol + NADP+ <=> Acetaldehyde + NADPH + H+ (R00746, EC 1.1.1.2). Catalysed by alcohol dehydrogenase (NADP+): AQULUS_06930; alcohol dehydrogenase (NADP+): adhC (AQULUS_13250).
- Acetaldehyde <=> Acetate. Acetaldehyde + NAD+ + H2O <=> Acetate + NADH + H+ (R00710, EC 1.2.1.3). Catalysed by aldehyde dehydrogenase (NAD+): mdlD (AQULUS_22910).
- Ethanol <=> Acetaldehyde. Ethanol + NAD+ <=> Acetaldehyde + NADH + H+ (R00754, EC 1.1.1.1). Catalysed by S-(hydroxymethyl)glutathione dehydrogenase / alcohol dehydrogenase: AQULUS_05520; alcohol dehydrogenase, propanol-preferring: adhA (AQULUS_15410).
- (R)-S-Lactoylglutathione => (R)-Lactate. (R)-S-Lactoylglutathione + H2O <=> Glutathione + (R)-Lactate (R01736, EC 3.1.2.6). Catalysed by hydroxyacylglutathione hydrolase: gloB (AQULUS_01920).

This pathway is Pyruvate metabolism - Aquicella lusitana.
KEGG pathway alg00620
Class: Metabolism > Carbohydrate metabolism

Modules complete in this genome:
- Pyruvate oxidation, pyruvate => acetyl-CoA (M00307)
